Pyridoxine 5'-phosphate biosynthesis in Hymenobacter aquaticus

Class: Cofactor biosynthesis. Proteins placed by automatic annotation (unreviewed entries).

Sub-pathway: pyridoxine 5'-phosphate from D-erythrose 4-phosphate
Step 5 of 5: pyridoxine 5'-phosphate synthase (EC 2.6.99.2). Genes: pdxJ (E5K00_20380, A0A4Z0PTM2)
  3-amino-2-oxopropyl phosphate + 1-deoxy-D-xylulose 5-phosphate = pyridoxine 5'-phosphate + phosphate + 2 H2O + H(+) [RHEA:15265]
